Organism: Peptoniphilus lacrimalis 315-B. Proteins placed by automatic annotation (unreviewed entries).

Sub-pathway: ppGpp from GTP
Step 1 of 2: GTP diphosphokinase (EC 2.7.6.5). Genes: relA (HMPREF0628_0636, D1VS53)
  GTP + ATP = guanosine 3'-diphosphate 5'-triphosphate + AMP [RHEA:22088]

Not placed at a step:
Other members. Genes: HMPREF0628_0386 (D1VTC5)

Pathway: ppGpp biosynthesis (purine metabolism) in Peptoniphilus lacrimalis 315-B.
